Aminosugar metabolism in Sphingosinicella microcystinivorans DSM 19791
Subsystem of AGORA2 Sphingosinicella microcystinivorans DSM 19791, a genome-scale metabolic model of Sphingosinicella microcystinivorans DSM 19791, version 2.01. It holds 8 reactions and 9 genes.

- N-acetyl-D-glucosamine 6-phosphate(2-) + H2O → Acetate + D-Glucosamine 6-phosphate in the cytosol. N-Acetylglucosamine-6-Phosphate Deacetylase (EC 3.5.1.25), encoded by Sphingosinicella_microcystinivorans_DSM_19791__.RAST.CDS.2752.
- D-Fructose 6-phosphate + L-glutamine → D-Glucosamine 6-phosphate + L-glutamate in the cytosol. Glutamine-Fructose-6-Phosphate Transaminase (EC 2.6.1.16), encoded by Sphingosinicella_microcystinivorans_DSM_19791__.RAST.CDS.2551.
- N-Acetyl-D-glucosamine 1-phosphate + H+ + UTP → Diphosphate + UDP-N-acetyl-alpha-D-glucosamine(2-) in the cytosol. UDP-N-Acetylglucosamine Diphosphorylase (EC 2.7.7.23), encoded by Sphingosinicella_microcystinivorans_DSM_19791__.RAST.CDS.2550 and Sphingosinicella_microcystinivorans_DSM_19791__.RAST.CDS.2550.
- UDP-N-acetyl-alpha-D-glucosamine(2-) ⇌ UDP-N-acetyl-D-mannosamine in the cytosol. UDP-N-acetylglucosamine 2-epimerase (EC 5.1.3.14), encoded by Sphingosinicella_microcystinivorans_DSM_19791__.RAST.CDS.1263 or Sphingosinicella_microcystinivorans_DSM_19791__.RAST.CDS.380.
- H2O + UDP-N-acetyl-alpha-D-glucosamine(2-) ⇌ N-acetyl-D-mannosamine + H+ + UDP in the cytosol. UDP-N-acetyl-D-glucosamine 2-epimerase (Hydrolysis) (EC 3.2.1.183, 5.1.3.14, 5.1.3.7), encoded by Sphingosinicella_microcystinivorans_DSM_19791__.RAST.CDS.1263 or Sphingosinicella_microcystinivorans_DSM_19791__.RAST.CDS.380.
- UDP-N-acetyl-alpha-D-glucosamine(2-) ⇌ UDP-N-acetyl-D-galactosamine(2-) in the cytosol. UDP-N-Acetylglucosamine 4-Epimerase (EC 5.1.3.7), encoded by Sphingosinicella_microcystinivorans_DSM_19791__.RAST.CDS.18 or Sphingosinicella_microcystinivorans_DSM_19791__.RAST.CDS.2605.
- (R)-3-Hydroxytetradecanoyl-[acyl-carrier protein] + UDP-N-acetyl-alpha-D-glucosamine(2-) ⇌ acyl carrier protein + UDP-3-O-(3-hydroxytetradecanoyl)-N-acetylglucosamine in the cytosol. UDP-N-acetylglucosamine acyltransferase (EC 2.3.1.129), no gene assigned.
- Phosphoenolpyruvate + UDP-N-acetyl-alpha-D-glucosamine(2-) ⇌ phosphate + UDP-N-acetyl-3-O-(1-carboxyvinyl)-D-glucosamine in the cytosol. UDP-N-acetylglucosamine 1-carboxyvinyltransferase (EC 2.5.1.7), encoded by Sphingosinicella_microcystinivorans_DSM_19791__.RAST.CDS.3632 or Sphingosinicella_microcystinivorans_DSM_19791__.RAST.CDS.3450.